A KEGG organism pathway
Organism: Gordonia abscondita MP11Mi
Projected from a reference pathway through KEGG orthologs, so not all of it need apply to this organism.
Only part of this genome's gene assignments is listed here.

Reactions:
  5-Phospho-alpha-D-ribose 1-diphosphate + L-Glutamine => 5-Phosphoribosylamine. 5-Phosphoribosylamine + Diphosphate + L-Glutamate <=> L-Glutamine + 5-Phospho-alpha-D-ribose 1-diphosphate + H2O (R01072, EC 2.4.2.14). Catalysed by amidophosphoribosyltransferase: purF (MP11Mi_19600).
  5'-Phosphoribosyl-N-formylglycinamide => 2-(Formamido)-N1-(5'-phosphoribosyl)acetamidine. ATP + 5'-Phosphoribosyl-N-formylglycinamide + L-Glutamine + H2O <=> ADP + Orthophosphate + 2-(Formamido)-N1-(5'-phosphoribosyl)acetamidine + L-Glutamate (R04463, EC 6.3.5.3). Catalysed by phosphoribosylformylglycinamidine synthase subunit PurL: purL (MP11Mi_19490).
  2-(Formamido)-N1-(5'-phosphoribosyl)acetamidine => Aminoimidazole ribotide. ATP + 2-(Formamido)-N1-(5'-phosphoribosyl)acetamidine <=> ADP + Orthophosphate + Aminoimidazole ribotide (R04208, EC 6.3.3.1). Catalysed by phosphoribosylformylglycinamidine cyclo-ligase: purM (MP11Mi_19610).
  1-(5'-Phosphoribosyl)-5-amino-4-imidazolecarboxamide => 1-(5'-Phosphoribosyl)-5-formamido-4-imidazolecarboxamide. 10-Formyltetrahydrofolate + 1-(5'-Phosphoribosyl)-5-amino-4-imidazolecarboxamide <=> Tetrahydrofolate + 1-(5'-Phosphoribosyl)-5-formamido-4-imidazolecarboxamide (R04560, EC 2.1.2.3). Catalysed by phosphoribosylaminoimidazolecarboxamide formyltransferase / IMP cyclohydrolase: purH (MP11Mi_06290).
  1-(5'-Phosphoribosyl)-5-formamido-4-imidazolecarboxamide <=> IMP. IMP + H2O <=> 1-(5'-Phosphoribosyl)-5-formamido-4-imidazolecarboxamide (R01127, EC 3.5.4.10). Catalysed by phosphoribosylaminoimidazolecarboxamide formyltransferase / IMP cyclohydrolase: purH.
  IMP => N6-(1,2-Dicarboxyethyl)-AMP. GTP + IMP + L-Aspartate <=> GDP + Orthophosphate + N6-(1,2-Dicarboxyethyl)-AMP (R01135, EC 6.3.4.4). Catalysed by adenylosuccinate synthase: purA (MP11Mi_09420).
  Xanthosine 5'-phosphate => GMP. ATP + Xanthosine 5'-phosphate + Ammonia <=> AMP + Diphosphate + GMP (R01230, EC 6.3.5.2). Catalysed by GMP synthase (glutamine-hydrolysing): guaA (MP11Mi_03260).
  Xanthosine 5'-phosphate => GMP. ATP + Xanthosine 5'-phosphate + L-Glutamine + H2O <=> AMP + Diphosphate + GMP + L-Glutamate (R01231, EC 6.3.5.2). Catalysed by GMP synthase (glutamine-hydrolysing): guaA.
  D-Ribose 5-phosphate => 5-Phospho-alpha-D-ribose 1-diphosphate. ATP + D-Ribose 5-phosphate <=> AMP + 5-Phospho-alpha-D-ribose 1-diphosphate (R01049, EC 2.7.6.1). Catalysed by ribose-phosphate pyrophosphokinase: prs (MP11Mi_05510).
  Hypoxanthine => IMP. IMP + Diphosphate <=> Hypoxanthine + 5-Phospho-alpha-D-ribose 1-diphosphate (R01132, EC 2.4.2.8). Catalysed by hypoxanthine phosphoribosyltransferase: hpt (MP11Mi_09190).
  Adenosine <=> AMP. ATP + Adenosine <=> ADP + AMP (R00185, EC 2.7.1.20). Catalysed by adenosine kinase: adoK (MP11Mi_28030).
  Xanthine => Xanthosine 5'-phosphate. Xanthosine 5'-phosphate + Diphosphate <=> Xanthine + 5-Phospho-alpha-D-ribose 1-diphosphate (R02142, EC 2.4.2.8). Catalysed by hypoxanthine phosphoribosyltransferase: hpt.
  (S)-Allantoin <=> (R)(-)-Allantoin (R03925, EC 5.1.99.3). Catalysed by allantoin racemase: hyuE (MP11Mi_00760).
  Urea => HCO3- + Ammonia. Urea + 2 H2O <=> HCO3- + 2 Ammonia (R13420, EC 3.5.1.5). Catalysed by urease subunit alpha: ureC (MP11Mi_21760).
  Guanine => GMP. GMP + Diphosphate <=> Guanine + 5-Phospho-alpha-D-ribose 1-diphosphate (R01229, EC 2.4.2.8). Catalysed by hypoxanthine phosphoribosyltransferase: hpt.
  GTP => Guanosine 3'-diphosphate 5'-triphosphate. ATP + GTP <=> AMP + Guanosine 3'-diphosphate 5'-triphosphate (R00429, EC 2.7.6.5). Catalysed by GTP diphosphokinase / guanosine-3',5'-bis(diphosphate) 3'-diphosphatase: relA (MP11Mi_33450).
  Guanosine 3',5'-bis(diphosphate) <=> GDP. Guanosine 3',5'-bis(diphosphate) + H2O <=> GDP + Diphosphate (R00336, EC 3.1.7.2). Catalysed by GTP diphosphokinase / guanosine-3',5'-bis(diphosphate) 3'-diphosphatase: relA.
  alpha-D-Ribose 1-phosphate <=> D-Ribose 5-phosphate (R01057, EC 5.4.2.2). Catalysed by phosphoglucomutase: pgm (MP11Mi_23180).
  Sulfate => Adenylyl sulfate. ATP + Sulfate <=> Diphosphate + Adenylyl sulfate (R00529, EC 2.7.7.4). Catalysed by sulfate adenylyltransferase subunit 2: cysD_1 (MP11Mi_19460), cysD_2 (MP11Mi_26670).

The pathway described above: Purine metabolism - Gordonia abscondita MP11Mi
KEGG pathway gabs00230
Class: Metabolism > Nucleotide metabolism

Modules complete in this genome:
  De novo purine biosynthesis, PRPP + glutamine => IMP (M00048)
  Adenine ribonucleotide biosynthesis, IMP => ADP,ATP (M00049)
  PRPP biosynthesis, ribose-5P => PRPP (M00005)
